Pathway: Folate transport and metabolism - Orcinus orca (killer whale)
KEGG pathway oor04981
Organism: Orcinus orca (killer whale) (Eukaryotes > Animals > Mammals > Artiodactyla)
Genes are placed on KEGG's reference pathway by orthology. The organism may not use every step.
Class: Organismal Systems > Digestive system

## Genes
101271220: dihydrofolate reductase-like [K00287; EC 1.5.1.3]
101279308: dihydrofolate reductase-like [K00287; EC 1.5.1.3]
DHFR (101286743): dihydrofolate reductase isoform X2 [K00287; EC 1.5.1.3]
117200946: dihydrofolate reductase-like [K00287; EC 1.5.1.3]
125964262: dihydrofolate reductase [K00287; EC 1.5.1.3]
MTHFD1 (101275041): C-1-tetrahydrofolate synthase, cytoplasmic isoform X1 [K00288; EC 1.5.1.5, 3.5.4.9, 6.3.4.3]
BHMT (101282223): betaine--homocysteine S-methyltransferase 1 [K00544; EC 2.1.1.5]
BHMT2 (101281973): S-methylmethionine--homocysteine S-methyltransferase BHMT2 isoform X1 [K00547; EC 2.1.1.10]
MTR (101274110): methionine synthase isoform X2 [K00548; EC 2.1.1.13]
TYMS (101280913): thymidylate synthase [K00560; EC 2.1.1.45]
SHMT2 (101275189): serine hydroxymethyltransferase, mitochondrial isoform X1 [K00600; EC 2.1.2.1]
SHMT1 (101281473): serine hydroxymethyltransferase, cytosolic isoform X1 [K00600; EC 2.1.2.1]
FPGS (101280135): folylpolyglutamate synthase, mitochondrial isoform X1 [K01930; EC 6.3.2.17]
MTHFS (101286302): 5-formyltetrahydrofolate cyclo-ligase isoform X1 [K01934; EC 6.3.3.2]
101288814: solute carrier organic anion transporter family, member 1B [K05043]
ABCC1 (101289237): multidrug resistance-associated protein 1 isoform X2 [K05665; EC 7.6.2.3]
ABCC2 (101279380): ATP-binding cassette, subfamily C (CFTR/MRP), member 2 [K05666]
ABCC3 (101271806): ATP-binding cassette, subfamily C (CFTR/MRP), member 3 [K05667]
ABCC5 (101269406): ATP-binding cassette, subfamily C (CFTR/MRP), member 5 [K05668]
ABCC4 (101272358): ATP-binding cassette sub-family C member 4 isoform X1 [K05673]
101279146: ATP-binding cassette, subfamily C (CFTR/MRP), member 4 [K05673]
ABCG2 (101269525): broad substrate specificity ATP-binding cassette transporter ABCG2 isoform X1 [K05681]
SLC22A6 (101286243): MFS transporter, OCT family, solute carrier family 22 (organic anion transporter), member 6 [K08203]
SLC22A8 (101287022): MFS transporter, OCT family, solute carrier family 22 (organic anion transporter), member 8 [K08205]
101290234: folate receptor [K13649]
101290489: folate receptor [K13649]
SLCO2B1 (101280340): solute carrier organic anion transporter family, member 2B [K14352]
101280978: glutamate carboxypeptidase 2 isoform X1 [K14592; EC 3.4.17.21]
125960271: glutamate carboxypeptidase 2-like [K14592; EC 3.4.17.21]
SLC19A1 (101287092): solute carrier family 19 (folate transporter), member 1 [K14609]
SLC46A1 (101277661): MFS transporter, PCFT/HCP family, solute carrier family 46 (folate transporter), member 1 [K14613]
MTHFR (101287316): methylenetetrahydrofolate reductase (NADPH) isoform X1 [K25004; EC 1.5.1.53]
